Methylglyoxal Degradation IV (SMP0532117)

Organism: Burkholderia cepacia GG4
Category: Metabolite Pathway / Metabolic
Propagated by homology from SMP0002090

Description
Methylglyoxal, also known as pyruvaldehyde, is a cytotoxic compound derived from pyruvic acid. In E. coli, there are at least eight pathways that are responsible for the detoxification of methylglyoxal. The first reaction in this pathway is the reduction of pyruvaldehyde to (S)-lactaldehyde, along with the cofactor NADH, catalyzed by 2,5-diketo-D-gluconic acid reductase subunits A and B. Following this, (S)-lactaldehyde is dehydrogenated into L-lactic acid by the lactaldehyde dehydrogenase enzyme, also using NAD as a cofactor. Finally, L-lactic acid is converted to pyruvic acid by L-lactate dehydrogenase in a reaction involving the reduction of an electron acceptor. Pyruvic acid is then used in glycolysis and pyruvate dehydrogenase pathways.

Reactions among these elements
1. L-Lactic acid + NAD <=> Pyruvic acid + NADH + Hydrogen Ion; catalysed by L-lactate dehydrogenase
2. L-Lactic acid + oxidized electron acceptor => Reduced acceptor + Pyruvic acid; catalysed by L-lactate dehydrogenase

Proteins
L-lactate dehydrogenase; Pyruvate dehydrogenase

Genes in the diagram
GEM_5776, GEM_5846, GEM_5807

Compounds and other labels in the diagram
(S)-lactaldehyde; Hydrogen Ion; L-Lactic acid; L-Threonine; NAD; NADH; NADP; NADPH; oxidized electron acceptor; Protein; Pyruvaldehyde; Pyruvic acid; Reduced acceptor; Water